A KEGG organism pathway
Organism: Pandoraea thiooxydans (Prokaryotes > Bacteria > Betaproteobacteria > Pandoraea)
The steps and any description are KEGG's general ones. This genome's genes are matched to them by orthology.

[Interactions and regulation (reference wiring, genes placed by orthology)]
* ABW99_14575 [ptsI] activates ABW99_14580 [ptsH] by phosphorylation.
* ABW99_14580 [ptsH] activates ABW99_14585 [manXa] by phosphorylation.
* ABW99_14585 [manXa] is linked to D-Mannose 6-phosphate (relation type not given).
* D-Mannose is linked to ABW99_14585 [manXa] (relation type not given).
* Nitrogen is linked to ABW99_14315 [ptsN] (relation type not given).

[Genes]
* ABW99_14575: phosphoenolpyruvate--protein phosphotransferase [K08483; EC 2.7.3.9]
* ABW99_14580: phosphocarrier protein HPr [K02784]
* ABW99_14585: PTS sugar transporter subunit IIB [K02793; EC 2.7.1.191]
* ABW99_14315: PTS sugar transporter subunit IIA [K02806; EC 2.7.1.-]

This pathway is Phosphotransferase system (PTS) - Pandoraea thiooxydans.
KEGG pathway ptx02060
Class: Environmental Information Processing > Membrane transport

The phosphoenolpyruvate (PEP)-dependent phosphotransferase system (PTS) is a major mechanism used by bacteria for uptake of carbohydrates, particularly hexoses, hexitols, and disaccharides, where the source of energy is from PEP. The PTS consists of two general components, enzyme I (EI) and histidine phosphocarrier protein (HPr), and of membrane-bound sugar specific permeases (enzymes II). Each enzyme II (EII) complex consists of one or two hydrophobic integral membrane domains (domains C and D) and two hydrophilic domains (domains A and B). EII complexes may exist as distinct proteins or as a single multidomain protein. The PTS catalyzes the uptake of carbohydrates and their conversion into their respective phosphoesters during transport. There are four successive phosphoryl transfers in the PTS. Initial autophosphorylation of EI, using PEP as a substrate, is followed by transfer of the phosphoryl group from EI to HPr. EIIA catalyzes the self-phosphoryl transfer from HPr after which the phosphoryl group is transferred to histidine or cysteine residues of EIIB. The sugar is transported through the membrane-bound EIIC and is phosphorylated by the appropriate sugar-specific EIIB.
